Organism: Vibrio hepatarius. Proteins placed by automatic annotation (unreviewed entries).

Sub-pathway: L-glutamate from L-proline
Step 2 of 2: L-glutamate gamma-semialdehyde dehydrogenase (EC 1.2.1.88); proline dehydrogenase (EC 1.5.5.2). Genes: AKJ31_11540 (A0A0M0HZL2)
  L-glutamate 5-semialdehyde + NAD(+) + H2O = L-glutamate + NADH + 2 H(+) [RHEA:30235]
  L-proline + a quinone = (S)-1-pyrroline-5-carboxylate + a quinol + H(+) [RHEA:23784]

Pathway: L-proline degradation into L-glutamate (amino-acid degradation) in Vibrio hepatarius.
